Organism: Lentibacillus halodurans. Proteins placed by automatic annotation (unreviewed entries).

Member: molybdopterin molybdotransferase (EC 2.10.1.1). Genes: SAMN04488072_11825 (A0A1I1AB72)
  adenylyl-molybdopterin + molybdate = Mo-molybdopterin + AMP + H(+) [RHEA:35047]
Member: GTP 3',8-cyclase (EC 4.1.99.22). Genes: moaA (SAMN04488072_11826, A0A1I1AD22)
  GTP + AH2 + S-adenosyl-L-methionine = (8S)-3',8-cyclo-7,8-dihydroguanosine 5'-triphosphate + 5'-deoxyadenosine + L-methionine + A + H(+) [RHEA:49576]
Member: cyclic pyranopterin monophosphate synthase (EC 4.6.1.17). Genes: moaC (SAMN04488072_12210, A0A1I1AL79)
  (8S)-3',8-cyclo-7,8-dihydroguanosine 5'-triphosphate = cyclic pyranopterin phosphate + diphosphate [RHEA:49580]
Other members. Genes: SAMN04488072_102122 (A0A1I0W0T4), SAMN04488072_111106 (A0A1I0ZL31)

Pathway: molybdopterin biosynthesis (cofactor biosynthesis) in Lentibacillus halodurans.
